# RNA degradation - Macaca nemestrina (pig-tailed macaque)
KEGG pathway mni03018
Organism: Macaca nemestrina (pig-tailed macaque) (Eukaryotes > Animals > Mammals > Primates)
The steps and any description are KEGG's general ones. This genome's genes are matched to them by orthology.
Class: Genetic Information Processing > Folding, sorting and degradation

Interactions and regulation (reference wiring, genes placed by orthology)
  Key: -> activation, -| inhibition, => induced expression, =| repressed expression, --- binding, -+- dissociation, ..> indirect effect, -/- lost interaction, ... state change.
  PAN2 --- PAN3
  PABPC1 group (PABPC1, PABPC4L, PABPC5, PABPC3, PABPC4, PABPC1L, 105471149 [PABPC]) --- TOB2 group (TOB2, TOB1, BTG3, BTG1, BTG2, BTG4)
  PABPC1 group -> PAN3 (binding/association)
  PABPC1 group -> CNOT7/CNOT8

Genes
  PFKL (105472537): ATP-dependent 6-phosphofructokinase, liver type [K00850; EC 2.7.1.11]
  PFKP (105490824): ATP-dependent 6-phosphofructokinase, platelet type [K00850; EC 2.7.1.11]
  PFKM (105492929): ATP-dependent 6-phosphofructokinase, muscle type isoform X1 [K00850; EC 2.7.1.11]
  PNPT1 (105465059): polyribonucleotide nucleotidyltransferase 1, mitochondrial [K00962; EC 2.7.7.8]
  PARN (105467735): poly(A)-specific ribonuclease PARN isoform X1 [K01148; EC 3.1.13.4]
  PNLDC1 (105492017): poly(A)-specific ribonuclease PNLDC1 isoform X1 [K01148; EC 3.1.13.4]
  ENO3 (105474378): beta-enolase [K01689; EC 4.2.1.11]
  ENO1 (105479191): alpha-enolase isoform X2 [K01689; EC 4.2.1.11]
  ENO2 (105484211): gamma-enolase [K01689; EC 4.2.1.11]
  TENT4A (105489467): non-canonical poly(A) RNA polymerase PAPD7 isoform X1 [K03514; EC 2.7.7.19]
  TENT4B (105492250): non-canonical poly(A) RNA polymerase PAPD5 isoform X1 [K03514; EC 2.7.7.19]
  EXOSC9 (105486147): exosome complex component RRP45 [K03678]
  EXOSC2 (105464037): exosome complex component RRP4 [K03679]
  HSPA9 (105467075): stress-70 protein, mitochondrial [K04043]
  105486316: 60 kDa heat shock protein, mitochondrial [K04077; EC 5.6.1.7]
  EXOSC1 (105478450): exosome complex component CSL4 [K07573]
  CNOT4 (105471332): CCR4-NOT transcription complex subunit 4 isoform X1 [K10643; EC 2.3.2.27]
  EXOSC4 (105488480): exosome complex component RRP41 [K11600]
  PAN2 (105474144): PAN2-PAN3 deadenylation complex catalytic subunit PAN2 isoform X1 [K12571; EC 3.1.13.4]
  PAN3 (105490196): PAB-dependent poly(A)-specific ribonuclease subunit 3 [K12572]
  CNOT3 (105497009): CCR4-NOT transcription complex subunit 3 [K12580]
  CNOT7 (105463738): CCR4-NOT transcription complex subunit 7/8 [K12581]
  CNOT8 (105482393): CCR4-NOT transcription complex subunit 7/8 [K12581]
  DCPS (105476240): LOW QUALITY PROTEIN: m7GpppX diphosphatase [K12584; EC 3.6.1.59]
  DIS3 (105481762): exosome complex exonuclease DIS3/RRP44 [K12585; EC 3.1.13.-]
  EXOSC8 (105486037): exosome complex component RRP43 [K12586]
  EXOSC7 (105480324): exosome complex component RRP42 [K12589]
  EXOSC5 (105495294): exosome complex component RRP46 [K12590]
  EXOSC10 (105473147): exosome complex exonuclease RRP6 [K12591; EC 3.1.13.-]
  C1D (105465177): exosome complex protein LRP1 [K12592]
  MPHOSPH6 (105491201): M-phase phosphoprotein 6, animal type [K12593]
  ZCCHC7 (105497296): protein AIR1/2 [K12597]
  MTREX (105499390): exosome RNA helicase MTR4 [K12598; EC 5.6.2.6]
  SKIC2 (105497594): helicase SKI2W isoform X1 [K12599; EC 5.6.2.6]
  SKIC3 (105491975): superkiller protein 3 [K12600]
  SKIC8 (105493143): WD repeat-containing protein 61 [K12602]
  CNOT6L (105477242): CCR4-NOT transcription complex subunit 6-like isoform X1 [K12603; EC 3.1.13.4]
  CNOT6 (105483983): CCR4-NOT transcription complex subunit 6 isoform X1 [K12603; EC 3.1.13.4]
  CNOT1 (105491503): CCR4-NOT transcription complex subunit 1 [K12604]
  CNOT2 (105473383): CCR4-NOT transcription complex subunit 2 [K12605]
  CNOT9 (105481217): CCR4-NOT transcription complex subunit 9 [K12606]
  CNOT10 (105470942): CCR4-NOT transcription complex subunit 10 [K12607]
  DCP1A (105480571): mRNA-decapping enzyme 1A [K12610; EC 3.-.-.-]
  DCP1B (105484116): mRNA-decapping enzyme 1B [K12611; EC 3.-.-.-]
  DCP2 (105499969): m7GpppN-mRNA hydrolase isoform X1 [K12613; EC 3.6.1.62]
  DDX6 (105476398): probable ATP-dependent RNA helicase DDX6 [K12614; EC 5.6.2.7]
  EDC3 (105490957): enhancer of mRNA-decapping protein 3 [K12615]
  EDC4 (105491402): enhancer of mRNA-decapping protein 4 [K12616]
  PATL1 (105464597): DNA topoisomerase 2-associated protein PAT1 [K12617]
  XRN1 (105469996): 5'-3' exoribonuclease 1 isoform X1 [K12618; EC 3.1.13.-]
  XRN2 (105486791): 5'-3' exoribonuclease 2 [K12619; EC 3.1.13.-]
  LSM1 (105476569): U6 snRNA-associated Sm-like protein LSm1 [K12620]
  LSM2 (105497612): U6 snRNA-associated Sm-like protein LSm2 isoform X2 [K12621]
  LSM3 (105477752): U6 snRNA-associated Sm-like protein LSm3 [K12622]
  LSM4 (105487298): U6 snRNA-associated Sm-like protein LSm4 isoform X1 [K12623]
  LSM5 (105475839): U6 snRNA-associated Sm-like protein LSm5 isoform X1 [K12624]
  LSM6 (105463428): U6 snRNA-associated Sm-like protein LSm6 [K12625]
  LSM7 (105485817): U6 snRNA-associated Sm-like protein LSm7 [K12626]
  LSM8 (105475477): LSM8 homolog, U6 small nuclear RNA associated [K12627]
  105471149: polyadenylate-binding protein 1-like 2 [K13126]
  PABPC1 (105476050): polyadenylate-binding protein 1 [K13126]
  PABPC4L (105486070): LOW QUALITY PROTEIN: polyadenylate-binding protein 4-like [K13126]
  PABPC5 (105487994): polyadenylate-binding protein 5 [K13126]
  PABPC3 (105490235): polyadenylate-binding protein 3 [K13126]
  PABPC4 (105494781): polyadenylate-binding protein 4 isoform X1 [K13126]
  PABPC1L (105496422): LOW QUALITY PROTEIN: polyadenylate-binding protein 1-like [K13126]
  DHX36 (105499005): ATP-dependent RNA helicase DHX36 [K14442; EC 5.6.2.6]
  TOB2 (105464380): protein Tob/BTG [K14443]
  TOB1 (105472397): protein Tob/BTG [K14443]
  BTG3 (105483479): protein Tob/BTG [K14443]
  BTG1 (105483730): protein Tob/BTG [K14443]
  BTG2 (105484767): protein Tob/BTG [K14443]
  BTG4 (105493625): protein Tob/BTG [K14443]
  105490392: U8 snoRNA-decapping enzyme-like isoform X1 [K16855; EC 3.6.1.62, 3.6.1.64]
  NUDT16 (105490393): U8 snoRNA-decapping enzyme [K16855; EC 3.6.1.62, 3.6.1.64]
  DIS3L (105488299): DIS3-like exonuclease 1 [K18681; EC 3.1.13.-]
